One subsystem of Path2Models BMID000000141085, a genome-scale metabolic model of Emericella nidulans (strain FGSC A4 / ATCC 38163 / CBS 112.46 / NRRL 194 / M139): 2 reactions and 3 genes.
The model assigns no subsystems; reactions are grouped by the KEGG pathway of their KEGG reaction, so a group may be only a fragment of its pathway. Arrows are two-way because the pipeline did not curate directions.

1. pyruvate:pyruvate acetaldehydetransferase (decarboxylating), EC 2.2.1.6, 4.1.3.18
   H(+) + 2 pyruvate ⇌ CO(2) + 2-acetyllactate  (intracellular)
   Genes: AN4430_2 or AN4956_2

2. (2R,3S)-3-methylmalate:NAD+ oxidoreductase, EC 1.1.1.85, 1.1.1.n5
   NADH(2-) + CO(2) + 2-oxobutanoate ⇌ D-erythro-3-methylmalate(2-) + NAD(+)  (intracellular)
   Genes: AN0912_2

Subsystem: C5-Branched dibasic acid metabolism